Organism: Acetobacterium bakii. Proteins placed by automatic annotation (unreviewed entries).

Sub-pathway: malonyl-CoA from acetyl-CoA
Step 1 of 1: biotin carboxylase (EC 6.3.4.14). Genes: AKG39_11275 (A0A0L6TZ54)
  N(6)-biotinyl-L-lysyl-[protein] + hydrogencarbonate + ATP = N(6)-carboxybiotinyl-L-lysyl-[protein] + ADP + phosphate + H(+) [RHEA:13501]
Step 1 of 1: acetyl-CoA carboxytransferase (EC 2.1.3.15). Genes: accD (AKG39_11270, A0A0L6TZW9), accA (AKG39_11265, A0A0L6U183)
  N(6)-carboxybiotinyl-L-lysyl-[protein] + acetyl-CoA = N(6)-biotinyl-L-lysyl-[protein] + malonyl-CoA [RHEA:54728]

Pathway: malonyl-CoA biosynthesis (lipid metabolism) in Acetobacterium bakii.
